A KEGG organism pathway
Organism: Aminobacter aminovorans (Prokaryotes > Bacteria > Alphaproteobacteria > Aminobacter)
Genes are placed on KEGG's reference pathway by orthology. The organism may not use every step.

Reactions:
- D-Glucose 1-phosphate => dTDP-glucose. dTTP + D-Glucose 1-phosphate <=> Diphosphate + dTDP-glucose (R02328, EC 2.7.7.24). Catalysed by glucose-1-phosphate thymidylyltransferase: AA2016_1288.
- dTDP-glucose => dTDP-4-oxo-6-deoxy-D-glucose. dTDP-glucose <=> dTDP-4-oxo-6-deoxy-D-glucose + H2O (R06513, EC 4.2.1.46). Catalysed by dTDP-glucose 4,6-dehydratase: AA2016_1290.

The pathway described above: Acarbose and validamycin biosynthesis - Aminobacter aminovorans
KEGG pathway aak00525
Class: Metabolism > Biosynthesis of other secondary metabolites
